# Thiamine metabolism - Rosistilla carotiformis
KEGG pathway rcf00730
Organism: Rosistilla carotiformis (Prokaryotes > Bacteria > Planctomycetota > Rosistilla)
Derived from the reference map by orthology, which does not show that the pathway is active here.
Only part of this genome's gene assignments is listed here.
Class: Metabolism > Metabolism of cofactors and vitamins

Thiamine biosynthesis, prokaryotes, AIR (+ DXP/glycine) => TMP/TPP (module M00895, partly present)
1) Sulfur-carrier protein => Adenylyl-[sulfur-carrier protein]. Reaction R07459.
2) Adenylyl-[sulfur-carrier protein] => Thiocarboxy-[sulfur-carrier protein]. Reaction R07461.
3) New starting compound: Glycine => Iminoglycine. Glycine + Oxygen <=> Iminoglycine + Hydrogen peroxide (R07463, EC 1.4.3.19). Catalysed by glycine oxidase: hcnC (Poly24_05900).
4) 1-Deoxy-D-xylulose 5-phosphate + Iminoglycine + Thiocarboxy-[sulfur-carrier protein] => 2-[(2R,5Z)-2-Carboxy-4-methylthiazol-5(2H)-ylidene]ethyl phosphate. 1-Deoxy-D-xylulose 5-phosphate + Iminoglycine + Thiocarboxy-[sulfur-carrier protein] <=> 2-[(2R,5Z)-2-Carboxy-4-methylthiazol-5(2H)-ylidene]ethyl phosphate + Sulfur-carrier protein + 2 H2O (R10247, EC 2.8.1.10). Catalysed by thiazole synthase: thiG (Poly24_24260).
5) 2-[(2R,5Z)-2-Carboxy-4-methylthiazol-5(2H)-ylidene]ethyl phosphate => 2-(2-Carboxy-4-methylthiazol-5-yl)ethyl phosphate. Reaction R09977.
6) New starting compound: Aminoimidazole ribotide => 4-Amino-2-methyl-5-(phosphooxymethyl)pyrimidine. Aminoimidazole ribotide + S-Adenosyl-L-methionine <=> 4-Amino-2-methyl-5-(phosphooxymethyl)pyrimidine + 5'-Deoxyadenosine + L-Methionine + Formate + CO (R03472, EC 4.1.99.17). Catalysed by phosphomethylpyrimidine synthase: thiC (Poly24_38220).
7) 4-Amino-2-methyl-5-(phosphooxymethyl)pyrimidine => 4-Amino-5-hydroxymethyl-2-methylpyrimidine diphosphate. ATP + 4-Amino-2-methyl-5-(phosphooxymethyl)pyrimidine <=> ADP + 4-Amino-5-hydroxymethyl-2-methylpyrimidine diphosphate (R04509, EC 2.7.4.7). Catalysed by hydroxymethylpyrimidine/phosphomethylpyrimidine kinase: thiD (Poly24_28140).
8) 4-Amino-5-hydroxymethyl-2-methylpyrimidine diphosphate + 2-(2-Carboxy-4-methylthiazol-5-yl)ethyl phosphate => Thiamin monophosphate. 4-Amino-5-hydroxymethyl-2-methylpyrimidine diphosphate + 2-(2-Carboxy-4-methylthiazol-5-yl)ethyl phosphate <=> Thiamin monophosphate + Diphosphate + CO2 (R10712, EC 2.5.1.3). Catalysed by thiamine-phosphate pyrophosphorylase: thiE (Poly24_52210).
9) Thiamin monophosphate => Thiamin diphosphate. ATP + Thiamin monophosphate <=> ADP + Thiamin diphosphate (R00617, EC 2.7.4.16). Catalysed by thiamine-monophosphate kinase: thiL (Poly24_09140).

Thiamine salvage pathway, HMP/HET => TMP (module M00899, partly present)
1) 5-(2-Hydroxyethyl)-4-methylthiazole => 4-Methyl-5-(2-phosphooxyethyl)thiazole. Reaction R04448.
2) New starting compound: 4-Amino-5-hydroxymethyl-2-methylpyrimidine => 4-Amino-2-methyl-5-(phosphooxymethyl)pyrimidine. ATP + 4-Amino-5-hydroxymethyl-2-methylpyrimidine <=> ADP + 4-Amino-2-methyl-5-(phosphooxymethyl)pyrimidine (R03471, EC 2.7.1.49). Catalysed by hydroxymethylpyrimidine/phosphomethylpyrimidine kinase: thiD.
3) 4-Amino-2-methyl-5-(phosphooxymethyl)pyrimidine => 4-Amino-5-hydroxymethyl-2-methylpyrimidine diphosphate. Reaction R04509 (thiD), as in step 7 of module M00895.
4) 4-Amino-5-hydroxymethyl-2-methylpyrimidine diphosphate + 4-Methyl-5-(2-phosphooxyethyl)thiazole => Thiamin monophosphate. 4-Amino-5-hydroxymethyl-2-methylpyrimidine diphosphate + 4-Methyl-5-(2-phosphooxyethyl)thiazole <=> Diphosphate + Thiamin monophosphate (R03223, EC 2.5.1.3). Catalysed by thiamine-phosphate pyrophosphorylase: thiE.

Further reactions
- Thiamin monophosphate => Thiamine. Thiamin monophosphate + H2O <=> Thiamine + Orthophosphate (R02135, EC 3.1.3.100). Catalysed by ribosome biogenesis GTPase / thiamine phosphate phosphatase: rsgA (Poly24_09960).
- Thiamin diphosphate => Thiamin monophosphate. Thiamin diphosphate + H2O <=> Thiamin monophosphate + Orthophosphate (R00615, EC 3.6.1.-). Catalysed by ribosome biogenesis GTPase / thiamine phosphate phosphatase: rsgA.
- Thiamin diphosphate => Thiamin triphosphate. Thiamin diphosphate + ADP <=> Thiamin triphosphate + AMP (R11319, EC 2.7.4.3). Catalysed by adenylate kinase: adk_1 (Poly24_15690), adk_2 (Poly24_46850).
- D-Glyceraldehyde 3-phosphate + Pyruvate => 1-Deoxy-D-xylulose 5-phosphate. Pyruvate + D-Glyceraldehyde 3-phosphate <=> 1-Deoxy-D-xylulose 5-phosphate + CO2 (R05636, EC 2.2.1.7). Catalysed by 1-deoxy-D-xylulose-5-phosphate synthase: dxs (Poly24_11080).
- [Enzyme]-cysteine + L-Cysteine => [Enzyme]-S-sulfanylcysteine. [Enzyme]-cysteine + L-Cysteine <=> [Enzyme]-S-sulfanylcysteine + L-Alanine (R07460, EC 2.8.1.7). Catalysed by cysteine desulfurase: iscS_1 (Poly24_18150), iscS_2 (Poly24_24990), nifS (Poly24_55720).
